Glycogen biosynthesis in Methylobacterium durans

Class: Glycan biosynthesis. Proteins placed by automatic annotation (unreviewed entries).

Other members. Genes: glgB (DK389_00320, A0A2U8W1Y7)
